Organism: Desulfotignum phosphitoxidans DSM 13687. Proteins placed by automatic annotation (unreviewed entries).

Sub-pathway: AMP from ADP
Step 1 of 1: adenylate kinase (EC 2.7.4.3). Genes: adk (Dpo_4c01110, S0G260)
  AMP + ATP = 2 ADP [RHEA:12973]

Sub-pathway: AMP from adenine
Step 1 of 1: adenine phosphoribosyltransferase (EC 2.4.2.7). Genes: apt (Dpo_12c00510, S0FRS7)
  AMP + diphosphate = 5-phospho-alpha-D-ribose 1-diphosphate + adenine [RHEA:16609]

Pathway: AMP biosynthesis via salvage pathway (purine metabolism) in Desulfotignum phosphitoxidans DSM 13687.
